XMP biosynthesis via de novo pathway in Tepidibacter formicigenes DSM 15518

Class: Purine metabolism. Proteins placed by automatic annotation (unreviewed entries).

Sub-pathway: XMP from IMP
Step 1 of 1: IMP dehydrogenase (EC 1.1.1.205). Genes: guaB (SAMN02744037_02646, A0A1M6TP45)
  IMP + NAD(+) + H2O = XMP + NADH + H(+) [RHEA:11708]
